Riboflavin biosynthesis in Halobacillus halophilus DSM 2266

Class: Cofactor biosynthesis. Proteins placed by automatic annotation (unreviewed entries).

Sub-pathway: 2-hydroxy-3-oxobutyl phosphate from D-ribulose 5-phosphate
Step 1 of 1: 3,4-dihydroxy-2-butanone-4-phosphate synthase (EC 4.1.99.12); GTP cyclohydrolase II (EC 3.5.4.25). Genes: ribA (HBHAL_4679, I0JS96)
  D-ribulose 5-phosphate = (2S)-2-hydroxy-3-oxobutyl phosphate + formate + H(+) [RHEA:18457]
  GTP + 4 H2O = 2,5-diamino-6-hydroxy-4-(5-phosphoribosylamino)-pyrimidine + formate + 2 phosphate + 3 H(+) [RHEA:23704]

Sub-pathway: 5-amino-6-(D-ribitylamino)uracil from GTP
Step 2 of 4: diaminohydroxyphosphoribosylaminopyrimidine deaminase (EC 3.5.4.26); 5-amino-6-(5-phosphoribosylamino)uracil reductase (EC 1.1.1.193). Genes: HBHAL_4681 (I0JS98)
  2,5-diamino-6-hydroxy-4-(5-phosphoribosylamino)-pyrimidine + H2O + H(+) = 5-amino-6-(5-phospho-D-ribosylamino)uracil + NH4(+) [RHEA:21868]
  5-amino-6-(5-phospho-D-ribitylamino)uracil + NADP(+) = 5-amino-6-(5-phospho-D-ribosylamino)uracil + NADPH + H(+) [RHEA:17845]

Sub-pathway: riboflavin from 2-hydroxy-3-oxobutyl phosphate and 5-amino-6-(D-ribitylamino)uracil
Step 1 of 2: 6,7-dimethyl-8-ribityllumazine synthase (EC 2.5.1.78). Genes: ribH (HBHAL_4678, I0JS95)
  (2S)-2-hydroxy-3-oxobutyl phosphate + 5-amino-6-(D-ribitylamino)uracil = 6,7-dimethyl-8-(1-D-ribityl)lumazine + phosphate + 2 H2O + H(+) [RHEA:26152]
